Organism: Bacteroides nordii CL02T12C05
Category: Metabolic
Propagated by homology from PW000769

## Summary
L-Glutamine is transported into the cytoplasm through a glutamine ABC transporter. Once inside, L-glutamine is metabolized with glutaminase to produce an L-glutamic acid. This process can be reversed through a glutamine synthetase resulting in L-glutamine. L-glutamic acid can also be transported into the cytoplasm through various methods: a glutamate/aspartate:H+ symporter GltP, a glutamate:sodium symporter, or a glutamate/aspartate ABC transporter. L-Glutamic acid can proceed to L-glutamate metabolism or it can undergo a reversible reaction through a glutamate racemase resulting in D-glutamic acid. This compound can also be obtained from D-glutamine interacting with a glutaminase. D-Glutamic acid reacts with UDP-N-acetylmuramoyl-L-alanine through an ATP-driven UDP-N-acetylmuramoylalanine-D-glutamate ligase resulting in a UDP-N-acetylmuramoyl-L-alanyl-D-glutamate which is then integrated into peptidoglycan biosynthesis. UDP-N-acetylmuramoyl-L-alanine comes from the amino sugar and nucleotide sugar metabolism product, UDP-N-acetylmuraminate which reacts with L-alanine through an ATP-driven UDP-N-acetylmuramate-L-alanine ligase.

## Reactions among these elements
1. D-glutamine + Water => D-Glutamic acid + Ammonia; enzyme: glutaminase
2. Adenosine triphosphate + L-Glutamine + Ammonia => Adenosine diphosphate + Phosphate + L-Glutamine; enzyme: glutamine synthetase
3. L-Glutamine + Water => L-Glutamic acid + Ammonia; enzyme: glutaminase, Glutaminase
4. Adenosine triphosphate + L-Glutamic acid + Ammonia => Adenosine diphosphate + Phosphate + L-Glutamine; enzyme: Glutamine synthetase
5. L-Glutamic acid + Adenosine triphosphate + Ammonium => L-Glutamine + Hydrogen Ion + Adenosine diphosphate + Phosphate; enzyme: glutamine synthetase
6. L-Glutamic acid <=> D-Glutamic acid; enzyme: glutamate racemase

## Proteins
Glutaminase; UDP-N-acetylmuramoylalanine--D-glutamate ligase; Glutamine synthetase; Glutamate racemase; UDP-N-acetylmuramate--L-alanine ligase; Lipoprotein-releasing system ATP-binding protein LolD

## Genes in the diagram
glsA, HMPREF1068_02073, HMPREF1068_02144, murD, HMPREF1068_02475, murI, murC, HMPREF1068_00716, HMPREF1068_03575, HMPREF1068_01928, HMPREF1068_02964

## Compounds and other labels in the diagram
Adenosine diphosphate; Adenosine tetraphosphate; Adenosine triphosphate; Ammonia; Ammonium; D-Glutamic acid; D-Glutamine; Hydrogen Ion; L-Alanine; L-Glutamic acid; L-Glutamine; Phosphate; Protein; Sodium; UDP-N-acetylmuraminate; UDP-N-acetylmuramoyl-L-alanine; UDP-N-acetylmuramoyl-L-alanyl-D-glutamate; UDP-N-acetylmuramoylalanine--D-glutamate ligase; Water

Pathway: D-Glutamine and D-Glutamate Metabolism (PW684405)